Organism: Humulus lupulus

Inferred computationally, by protein orthology, from the curated rice pathway; names of forms and residue numbers follow that pathway's proteins.

Steps, following the curated links (steps without a link are placed after those that make their inputs):

Step 1: acetolactate synthase
2OBUTA + PYR => 2-aceto-2-hydroxy-butyrate + CO2
Compartment: cytosol
Enzyme or catalyst: acetolactate synthase, acetolactate synthase activity (EC 2.2.1.6)
Where:
  2OBUTA = 2-oxobutanoate
  PYR = pyruvate
  2-aceto-2-hydroxy-butyrate = (S)-2-acetyl-2-hydroxybutanoic acid
  acetolactate synthase = any of HUMLU_hap_006678F.g1.t1, Homologues of thiamine pyrophosphate enzyme (LOC_OS02G30630.1), Homologues of MYB family transcription factor (LOC_OS02G34630.1), HUMLU_hap_000080F_034.g6.t1
  Homologues of thiamine pyrophosphate enzyme (LOC_OS02G30630.1) = any of HUMLU_hap_002979F_001.g3.t1, HUMLU_hap_000695F_012.g6.t1
  Homologues of MYB family transcription factor (LOC_OS02G34630.1) = any of HUMLU_hap_000594F_005.g1.t2, HUMLU_hap_000895F_001.g2.t1, HUMLU_hap_000505F_013.g17.t1
Followed by: step 2

Step 2: ketol-acid reductoisomerase
2-aceto-2-hydroxy-butyrate + NADPH + H+ => 2,3-dihydroxy-3-methylvalerate + NADP+
Compartment: cytosol
Enzyme or catalyst: HUMLU_hap_005419F_001.g1.t2, ketol-acid reductoisomerase activity (EC 1.1.1.86)
Where:
  2,3-dihydroxy-3-methylvalerate = (2R,3R)-2,3-dihydroxy-3-methylpentanoic acid

Step 3: branched-chain amino acid aminotransferase
2-keto-3-methyl-valerate + L-Glu => L-Ile + 2OG
Compartment: cytosol
Enzyme or catalyst: branched-chain-amino-acid transaminase, branched-chain-amino-acid:2-oxoglutarate transaminase activity (EC 2.6.1.42)
Where:
  2-keto-3-methyl-valerate = (S)-3-methyl-2-oxovaleric acid
  L-Glu = L-glutamate(1-)
  L-Ile = L-isoleucine zwitterion
  2OG = 2-oxoglutarate(2-)
  branched-chain-amino-acid transaminase = any of Homologues of aminotransferase domain containing protein (LOC_OS05G48450.1), HUMLU_hap_001372F_002.g1.t2
  Homologues of aminotransferase domain containing protein (LOC_OS05G48450.1) = any of HUMLU_hap_002547F_008.g3.t2, HUMLU_hap_005777F_004.g1.t1

Members (11): HUMLU_hap_000080F_034.g6.t1, HUMLU_hap_000505F_013.g17.t1, HUMLU_hap_000594F_005.g1.t2, HUMLU_hap_000695F_012.g6.t1, HUMLU_hap_000895F_001.g2.t1, HUMLU_hap_001372F_002.g1.t2, HUMLU_hap_002547F_008.g3.t2, HUMLU_hap_002979F_001.g3.t1, HUMLU_hap_005419F_001.g1.t2, HUMLU_hap_005777F_004.g1.t1, HUMLU_hap_006678F.g1.t1

Name of the pathway: Isoleucine biosynthesis from threonine
Plant Reactome R-HLH-1119460; GO: L-isoleucine biosynthetic process (GO:1901705)

Part of: Amino acid biosynthesis